Pathway figure: Divergent proline-promoted reactivity of Alpha-oxygenated and Alpha-aminated ketones
Paper: Proline-promoted electrophilic dichloromethylation of α-enaminones via stereochemically gated resolution. Elihay Kuniavsky, et al. Nat Commun. 2026;17(NA). PMC13247025, F1

Caption: A α-Hydroxy ketones undergo metal-free reductive dehydroxylation under proline promotion via hydroxylamine intermediates, without formation of enamine species. B In contrast, α-enaminones engage in a multistep cascade that furnishes polycyclic imidazolium ionic liquids. C Both α-hydroxy and α-amino ketones fail to form enamines with proline, bypassing classical enamine catalysis and accessing distinct stereoelectronically gated pathways. D This work: proline-promoted electrophilic β-dichloromethylation of α-enaminones
